A KEGG organism pathway
Organism: Thermohahella caldifontis (Prokaryotes > Bacteria > other Gammaproteobacteria > Thermohahella)
Derived from the reference map by orthology, which does not show that the pathway is active here.
Only part of this genome's gene assignments is listed here.

Reactions
  3-Oxo-OPC8-CoA => OPC6-CoA. OPC6-CoA + Acetyl-CoA <=> CoA + 3-Oxo-OPC8-CoA (R07891, EC 2.3.1.16). Catalysed by acetyl-CoA acyltransferase: fadA (AAIA72_01505).
  3-Oxo-OPC6-CoA => OPC4-CoA. OPC4-CoA + Acetyl-CoA <=> CoA + 3-Oxo-OPC6-CoA (R07895, EC 2.3.1.16). Catalysed by acetyl-CoA acyltransferase: fadA.
  3-Oxo-OPC4-CoA => (+)-7-Isojasmonic acid CoA. (+)-7-Isojasmonic acid CoA + Acetyl-CoA <=> CoA + 3-Oxo-OPC4-CoA (R07899, EC 2.3.1.16). Catalysed by acetyl-CoA acyltransferase: fadA.
  Phosphatidylcholine => (9Z,12Z,15Z)-Octadecatrienoic acid. Phosphatidylcholine + H2O <=> 1-Acyl-sn-glycero-3-phosphocholine + (9Z,12Z,15Z)-Octadecatrienoic acid (R07859, EC 3.1.1.4). Catalysed by phospholipase A1/A2: AAIA72_07260.
  Phosphatidylcholine => (9Z,12Z,15Z)-Octadecatrienoic acid. Phosphatidylcholine + H2O <=> 2-Acyl-sn-glycero-3-phosphocholine + (9Z,12Z,15Z)-Octadecatrienoic acid (R07860, EC 3.1.1.32). Catalysed by phospholipase A1/A2: AAIA72_07260.

The pathway described above: alpha-Linolenic acid metabolism - Thermohahella caldifontis
KEGG pathway tcd00592
Class: Metabolism > Lipid metabolism
